# Redox homeostasis > tocopherol biosynthesis > homogentisate phytyltransferase (VTE2/HPT)

Organism: Digitaria exilis
Source: MapMan bin assignment (PLAZA 5.0)

Genes assigned to this bin (2):
- Dexi4B01G0018490
- Dexi4A01G0019600

Identifier: 10.6.3
Parent bin: Redox homeostasis > tocopherol biosynthesis
